Folate biosynthesis in Wolinella succinogenes DSM 1740

Genome GCF_000196135.1 (Campylobacterota); 6 of 9 orthologous groups present.

- FolE, GTP cyclohydrolase I (COG0302; EC 3.5.4.16): WS_RS05865 (WP_041572142.1, 180 aa)
  GTP + H2O = 7,8-dihydroneopterin 3'-triphosphate + formate + H(+)
- NIF3, GTP cyclohydrolase II (COG0327; EC 3.5.4.16): WS_RS10890 (WP_011139897.1, 457 aa)
  GTP + H2O = 7,8-dihydroneopterin 3'-triphosphate + formate + H(+)
- FolB, Dihydroneopterin aldolase (COG1539; EC 4.1.2.25): WS_RS00030 (WP_011137979.1, 107 aa)
  7,8-dihydroneopterin = 6-hydroxymethyl-7,8-dihydropterin + glycolaldehyde
- FolK, 7,8-dihydro-6-hydroxymethylpterin-pyrophosphokinase (COG0801; EC 2.7.6.3): WS_RS07740 (WP_011139458.1, 161 aa)
  6-hydroxymethyl-7,8-dihydropterin + ATP = (7,8-dihydropterin-6-yl)methyl diphosphate + AMP + H(+)
- FolP, Dihydropteroate synthase (COG0294; EC 2.5.1.15): WS_RS08165 (WP_011139541.1, 381 aa)
  (7,8-dihydropterin-6-yl)methyl diphosphate + 4-aminobenzoate = 7,8-dihydropteroate + diphosphate
- FolC, Folylpolyglutamate synthase/Dihydrofolate synthase (COG0285; EC 6.3.2.12;EC 6.3.2.17): WS_RS05945 (WP_011139109.1, 400 aa)
  7,8-dihydropteroate + L-glutamate + ATP = 7,8-dihydrofolate + ADP + phosphate + H(+); (6S)-5,6,7,8-tetrahydrofolyl-(gamma-L-Glu)(n) + L-glutamate + ATP = (6S)-5,6,7,8-tetrahydrofolyl-(gamma-L-Glu)(n+1) + ADP + phosphate + H(+)
Not found in this genome: FolE2 (COG1469), PhoA (COG1785), FolA (COG0262)
